Pentose phosphate pathway - Bacteroides parvus
KEGG pathway bhum00030
Organism: Bacteroides parvus (Prokaryotes > Bacteria > Bacteroidota > Bacteroides)
Genes are placed on KEGG's reference pathway by orthology. The organism may not use every step.
Class: Metabolism > Carbohydrate metabolism

Pentose phosphate pathway (Pentose phosphate cycle) (module M00004, complete in this genome)
1) beta-D-Glucose 6-phosphate => D-Glucono-1,5-lactone 6-phosphate. beta-D-Glucose 6-phosphate + NADP+ <=> D-Glucono-1,5-lactone 6-phosphate + NADPH + H+ (R02736, EC 1.1.1.363, 1.1.1.49). Catalysed by glucose-6-phosphate 1-dehydrogenase: zwf (JXR92_010560). Alternatively: beta-D-Glucose 6-phosphate + NAD+ <=> D-Glucono-1,5-lactone 6-phosphate + NADH + H+ (R10907, EC 1.1.1.363). Catalysed by glucose-6-phosphate 1-dehydrogenase: zwf.
2) D-Glucono-1,5-lactone 6-phosphate => 6-Phospho-D-gluconate. D-Glucono-1,5-lactone 6-phosphate + H2O <=> 6-Phospho-D-gluconate (R02035, EC 3.1.1.31). Catalysed by 6-phosphogluconolactonase: pgl (JXR92_010565); 6-phosphogluconolactonase: JXR92_016315.
3) 6-Phospho-D-gluconate => D-Ribulose 5-phosphate. 6-Phospho-D-gluconate + NADP+ <=> D-Ribulose 5-phosphate + CO2 + NADPH + H+ (R01528, EC 1.1.1.44). Catalysed by 6-phosphogluconate dehydrogenase: gnd (JXR92_010555). Alternatively: 6-Phospho-D-gluconate + NAD+ <=> D-Ribulose 5-phosphate + CO2 + NADH + H+ (R10221, EC 1.1.1.343). Catalysed by 6-phosphogluconate dehydrogenase: gnd.
4) D-Ribulose 5-phosphate <=> D-Xylulose 5-phosphate (R01529, EC 5.1.3.1). Catalysed by ribulose-phosphate 3-epimerase: rpe (JXR92_000250).
5) From the product of step 3: D-Ribulose 5-phosphate <=> D-Ribose 5-phosphate. D-Ribose 5-phosphate <=> D-Ribulose 5-phosphate (R01056, EC 5.3.1.6). Catalysed by ribose 5-phosphate isomerase B: rpiB (JXR92_010135).
6) D-Ribose 5-phosphate + D-Xylulose 5-phosphate <=> Sedoheptulose 7-phosphate + D-Glyceraldehyde 3-phosphate. Sedoheptulose 7-phosphate + D-Glyceraldehyde 3-phosphate <=> D-Ribose 5-phosphate + D-Xylulose 5-phosphate (R01641, EC 2.2.1.1). Catalysed by transketolase: JXR92_010140.
7) Sedoheptulose 7-phosphate + D-Glyceraldehyde 3-phosphate <=> D-Erythrose 4-phosphate + D-Fructose 6-phosphate (R08575, EC 2.2.1.2). Catalysed by transaldolase: fsa (JXR92_009050).
8) D-Erythrose 4-phosphate + D-Xylulose 5-phosphate <=> D-Fructose 6-phosphate + D-Glyceraldehyde 3-phosphate. D-Fructose 6-phosphate + D-Glyceraldehyde 3-phosphate <=> D-Erythrose 4-phosphate + D-Xylulose 5-phosphate (R01067, EC 2.2.1.1). Catalysed by transketolase: JXR92_010140.
9) D-Fructose 6-phosphate <=> alpha-D-Glucose 6-phosphate. alpha-D-Glucose 6-phosphate <=> D-Fructose 6-phosphate (R13199, EC 5.3.1.9). Catalysed by glucose-6-phosphate isomerase: JXR92_017300.
10) alpha-D-Glucose 6-phosphate <=> beta-D-Glucose 6-phosphate (R02739, EC 5.3.1.9). Catalysed by glucose-6-phosphate isomerase: JXR92_017300.

Formaldehyde assimilation, ribulose monophosphate pathway (module M00345, partly present)
1) D-Ribulose 5-phosphate + Formaldehyde <=> D-arabino-Hex-3-ulose 6-phosphate. Reaction R05338. No gene is listed for this step.
2) D-arabino-Hex-3-ulose 6-phosphate <=> D-Fructose 6-phosphate. Reaction R05339. No gene is listed for this step.
3) D-Fructose 6-phosphate => D-Fructose 1,6-bisphosphate. ATP + D-Fructose 6-phosphate <=> ADP + D-Fructose 1,6-bisphosphate (R00756, EC 2.7.1.11). Catalysed by 6-phosphofructokinase 1: pfkA (JXR92_001415), pfkA (JXR92_017150); ATP-dependent phosphofructokinase / diphosphate-dependent phosphofructokinase: JXR92_004985.
4) D-Fructose 1,6-bisphosphate <=> D-Glyceraldehyde 3-phosphate. D-Fructose 1,6-bisphosphate <=> Glycerone phosphate + D-Glyceraldehyde 3-phosphate (R01068, EC 4.1.2.13). Catalysed by fructose-bisphosphate aldolase, class II: JXR92_009575; fructose-bisphosphate aldolase, class I: JXR92_001435.

Further reactions
* 2-Dehydro-3-deoxy-6-phospho-D-gluconate <=> D-Glyceraldehyde 3-phosphate + Pyruvate (R05605, EC 4.1.2.14). Catalysed by 2-dehydro-3-deoxyphosphogluconate aldolase / (4S)-4-hydroxy-2-oxoglutarate aldolase: JXR92_014125.
* D-Ribose 5-phosphate <=> 5-Phospho-alpha-D-ribose 1-diphosphate. ATP + D-Ribose 5-phosphate <=> AMP + 5-Phospho-alpha-D-ribose 1-diphosphate (R01049, EC 2.7.6.1). Catalysed by ribose-phosphate pyrophosphokinase: JXR92_012700.
* 2-Dehydro-3-deoxy-D-gluconate => 2-Dehydro-3-deoxy-6-phospho-D-gluconate. ATP + 2-Dehydro-3-deoxy-D-gluconate <=> ADP + 2-Dehydro-3-deoxy-6-phospho-D-gluconate (R01541, EC 2.7.1.45). Catalysed by 2-dehydro-3-deoxygluconokinase: JXR92_014135.
* D-Fructose 6-phosphate <=> D-Fructose 1,6-bisphosphate. Diphosphate + D-Fructose 6-phosphate <=> Orthophosphate + D-Fructose 1,6-bisphosphate (R00764, EC 2.7.1.90). Catalysed by diphosphate-dependent phosphofructokinase: JXR92_010035; ATP-dependent phosphofructokinase / diphosphate-dependent phosphofructokinase: JXR92_004985.
* D-Fructose 1,6-bisphosphate => D-Fructose 6-phosphate. D-Fructose 1,6-bisphosphate + H2O <=> D-Fructose 6-phosphate + Orthophosphate (R00762, EC 3.1.3.11). Catalysed by fructose-1,6-bisphosphatase III: JXR92_010520.
* alpha-D-Glucose 6-phosphate <=> beta-D-Fructose 6-phosphate (R02740, EC 5.3.1.9). Catalysed by glucose-6-phosphate isomerase: JXR92_017300.
* D-Ribose <=> D-Ribose 5-phosphate. ATP + D-Ribose <=> ADP + D-Ribose 5-phosphate (R01051, EC 2.7.1.15). Catalysed by ribokinase: rbsK (JXR92_009840).
* alpha-D-Ribose 1-phosphate <=> D-Ribose 5-phosphate (R01057, EC 5.4.2.2). Catalysed by phosphoglucomutase: JXR92_014495.
* 2-Deoxy-D-ribose 5-phosphate <=> D-Glyceraldehyde 3-phosphate. 2-Deoxy-D-ribose 5-phosphate <=> D-Glyceraldehyde 3-phosphate + Acetaldehyde (R01066, EC 4.1.2.4). Catalysed by deoxyribose-phosphate aldolase: deoC (JXR92_004540).
* Deoxyribose <=> 2-Deoxy-D-ribose 5-phosphate. 2-Deoxy-D-ribose 5-phosphate + ADP <=> Deoxyribose + ATP (R02750, EC 2.7.1.15). Catalysed by ribokinase: rbsK.

Modules complete in this genome
* Pentose phosphate pathway (Pentose phosphate cycle) (M00004)
* PRPP biosynthesis, ribose-5P => PRPP (M00005)
* Pentose phosphate pathway, oxidative phase, glucose-6P => ribulose-5P (M00006)
* Pentose phosphate pathway, non-oxidative phase, fructose-6P => ribose-5P (M00007)
* Galacturonate degradation, bacteria, galacturonate => pyruvate + glyceraldehyde-3P (M00631)
